Organism: Kineococcus aurantiacus. Proteins placed by automatic annotation (unreviewed entries).

Sub-pathway: phenylpyruvate from prephenate
Step 1 of 1: prephenate dehydratase (EC 4.2.1.51). Genes: pheA (BJ968_001963, A0A7Y9DKT1)
  prephenate + H(+) = 3-phenylpyruvate + CO2 + H2O [RHEA:21648]

Pathway: L-phenylalanine biosynthesis (amino-acid biosynthesis) in Kineococcus aurantiacus.
